Organism: Elaeis guineensis
Source: PlantRegMap
Method: promoter scan with the factor's binding motif, no further support

Genes with the motif in their promoter (363):
LOC105040184, LOC105050314, LOC105057064, LOC105057843, LOC105055141, LOC105040467, LOC105033283, LOC105041268, LOC105040271, LOC105059722, LOC105054164, LOC105037073, LOC105055319, LOC105047931, LOC105058830, LOC105055925, LOC105054848, LOC105055874, LOC105037332, LOC105050992, LOC105039911, LOC105052576, LOC105040732, LOC105051782, LOC105059432,
LOC105050758, LOC105054302, LOC105039193, LOC105042184, LOC105059324, LOC105048169, LOC105053765, LOC105057822, LOC105059488, LOC105055552, LOC105032915, LOC105050705, LOC105034618, LOC105043903, LOC105052250, LOC105050142, LOC105036638, LOC105055459, LOC105051079, LOC105040681, LOC105048972, LOC105053254, LOC105052028, LOC105040697, LOC105036171,
LOC105048675, LOC105059935, LOC105038600, LOC105043578, LOC105037528, LOC105048270, LOC105035118, LOC105059014, LOC105034246, LOC105046731, LOC105058423, LOC105034250, LOC105054211, LOC105054849, LOC105032001, LOC105040696, LOC105048296, LOC105050134, LOC105057229, LOC105052202, LOC105054503, LOC105043561, LOC105050191, LOC105042820, LOC105036786,
LOC105055074, LOC105037482, LOC105050507, LOC105034461, LOC105047622, LOC105046166, LOC105058375, LOC105037749, LOC105059374, LOC105037724, LOC105050331, LOC105059119, LOC105054218, LOC105038651, TRNAM-CAU, LOC105057094, LOC105057028, LOC105050139, LOC105044338, LOC105058758, LOC105052232, LOC105051363, LOC105054770, TRNAP-UGG, LOC105057448,
LOC105051035, LOC105043459, LOC105055171, LOC105053093, LOC105046710, LOC105040771, LOC105041866, LOC105035879, LOC105041840, LOC105045140, LOC105050781, LOC105048094, LOC105047991, LOC105033657, LOC105032659, LOC105053619, LOC105034366, LOC105039073, LOC105048293, LOC105040564, LOC105055429, LOC105058920, LOC105047448, LOC105054170, LOC105041824,
LOC105054119, LOC105044260, LOC105042065, LOC105048774, LOC105046867, LOC105037005, LOC105037296, LOC105032250, LOC105054049, LOC105059555, LOC105053445, LOC105049740, TRNAI-AAU, LOC105054029, LOC105061010, LOC105058783, LOC105054560, LOC105057605, LOC105042294, LOC105034344, LOC105038134, LOC105061358, LOC105038298, LOC105040524, LOC105058583,
LOC105039534, LOC105036682, LOC105033218, LOC105057444, LOC105060656, LOC105047818, LOC105040566, LOC105055745, LOC105042322, LOC105049666, LOC105052740, LOC105046667, LOC105055521, LOC105041053, LOC105050917, LOC105040453, LOC105034407, LOC105058232, LOC105042312, LOC105056437, LOC105035716, LOC105036114, LOC105054843, LOC105033954, LOC105058678,
LOC105053937, LOC105032835, LOC105036844, LOC105043972, LOC105042690, LOC105052971, LOC105044882, LOC105041675, LOC105058220, LOC105044938, LOC105050055, LOC105052873, LOC105058749, LOC105040912, LOC105055257, LOC105054264, LOC105045449, LOC105038135, LOC105050898, LOC105055070, LOC105055218, LOC105053985, LOC105044808, LOC105054270, TRNAK-CUU,
LOC105045417, LOC105033014, LOC105052768, LOC105043101, LOC105040815, LOC105035381, LOC105045654, LOC105060107, LOC105032271, LOC105053980, LOC105059985, LOC105037981, LOC105041913, LOC105032529, LOC105043572, LOC105059643, LOC105039553, LOC105037600, LOC105043360, LOC105046389, LOC105053392, LOC105044898, LOC105032809, LOC105040713, LOC105046607,
LOC105039182, LOC105054001, LOC105037456, LOC105055926, LOC105039809, LOC105049515, LOC105045592, LOC105047759, LOC105055697, LOC105040618, LOC105057824, LOC105043207, LOC105046599, LOC105042767, LOC105033297, TRNAP-CGG, LOC105033371, LOC105056639, LOC105040967, LOC105053100, LOC105061550, LOC105044742, LOC105046051, LOC105050506, LOC105047586,
LOC105043460, LOC105057528, LOC105060511, LOC105045906, LOC105060477, LOC105055097, LOC105053024, LOC105048266, LOC105059729, LOC105045103, LOC105037643, LOC105038078, LOC105052778, LOC105048119, LOC105033733, LOC105042035, LOC105046681, LOC105034132, LOC105036636, LOC105044767, LOC105052436, LOC105035855, LOC105046279, LOC105042922, LOC105044363,
LOC105060303, LOC105057395, LOC105044501, LOC105042972, LOC105053462, LOC105039376, LOC105052685, LOC105058052, LOC105052409, LOC105060791, LOC105035495, LOC105058823, LOC105048503, LOC105060538, LOC105048188, LOC105032389, LOC105050276, LOC105041502, LOC105037664, LOC105054171, LOC105040180, LOC105057403, LOC105054706, LOC105038405, LOC105046086,
LOC105055625, LOC105048222, LOC105046151, LOC105057582, LOC105040526, LOC105047865, LOC105054016, LOC105060453, LOC105032257, LOC105041330, LOC105041083, LOC105050362, LOC105061000, LOC105037471, LOC105045421, LOC105040683, LOC105037788, LOC105053559, LOC105060168, LOC105048525, LOC105035206, LOC105043748, LOC105060464, LOC105047897, LOC105056100,
LOC105038437, LOC105036752, LOC105034738, LOC105032438, LOC105038463, LOC105039525, LOC105038071, LOC105045814, LOC105046243, LOC105045712, LOC105061260, LOC105033335, LOC105039654, LOC105058672, LOC105055560, LOC105035960, LOC105044416, LOC105048046, LOC105044576, LOC105045646, LOC105043853, rbcL, LOC105040527, LOC105041093, LOC105032801,
LOC105054054, LOC105048501, LOC105047259, LOC105044440, LOC105033788, LOC105035678, LOC105044791, LOC105052529, LOC105061155, LOC105051232, TRNAV-UAC, LOC105040513, LOC105037811

Regulon: LOC105055255 targets
Product: NAC domain-containing protein 54
